AGORA2 Fusobacterium nucleatum subsp polymorphum ATCC 10953: Vitamin B12 metabolism
Organism: Fusobacterium nucleatum subsp polymorphum ATCC 10953
30 reactions and 31 genes.

- ATP + Cobinamide + H+ <=> Adenosyl cobinamide + triphosphate(5-) in the cytosol. Cobinamide adenyltransferase (EC 2.5.1.17), encoded by FNP_RS03945.
- adenosyl-cobyric acid + 1-Aminopropan-2-ol <=> Adenosyl cobinamide + H2O in the cytosol. adenosylcobinamide amidohydrolase (EC 3.5.1.90), encoded by AT688_RS08835.
- Adenosyl cobinamide + ATP => Adenosyl cobinamide phosphate + ADP + H+ in the cytosol. Adenosyl cobinamide kinase (EC 2.7.1.156), encoded by FNP_RS05360.
- Adenosyl cobinamide phosphate + GTP + H+ => Adenosine-GDP-cobinamide + Diphosphate in the cytosol. Adenosyl cobinamide phosphate guanyltransferase (EC 2.7.1.156), encoded by 393480.8.552_35.peg.
- Adenosine-GDP-cobinamide + N1-(alpha-D-ribosyl)-5,6-dimethylbenzimidazole => Adenosylcobalamin + GMP + H+ in the cytosol. Adenosylcobalamin 5-phosphate synthase (EC 3.1.3.73), encoded by 393480.8.553_37.peg.
- Adenosyl cobinamide + GTP => Adenosyl cobinamide phosphate + GDP + H+ in the cytosol. Adenosyl cobinamide kinase (GTP) (EC 2.7.1.156), encoded by FNP_RS05360.
- S-Adenosyl-L-methionine + cobalt-precorrin 3 => S-Adenosyl-L-homocysteine + cobalt-precorrin 4 in the cytosol. precorrin-3B C17-methyltransferase (EC 2.1.1.131), encoded by 393480.8.519_9.peg or 393480.8.520_9.peg.
- S-Adenosyl-L-methionine + Precorrin 1 <=> S-Adenosyl-L-homocysteine + dihydrosirohydrochlorin in the cytosol. S adenosyl L methionine precorrin 1 C methyltransferase, encoded by FNP_RS03615.
- S-Adenosyl-L-methionine + Uroporphyrinogen III <=> S-Adenosyl-L-homocysteine + H+ + Precorrin 1 in the cytosol. S adenosyl L methionine uroporphyrinogen III C methyltransferase, encoded by FNP_RS03615.
- S-Adenosyl-L-methionine + dihydrosirohydrochlorin => S-Adenosyl-L-homocysteine + H+ + Precorrin 3 A in the cytosol. precorrin-2 C20-methyltransferase (EC 2.1.1.130), encoded by 393480.8.508.peg.
- dihydrosirohydrochlorin + NAD+ => H+ + NADH + sirohydrochlorin in the cytosol. sirohydrochlorin dehydrogenase (NAD) (EC 1.3.1.76, 2.1.1.107), encoded by 393480.8.1413_1.peg or 393480.8.912_2.peg.
- Co2+ + sirohydrochlorin => cobalt-precorrin 2 + H+ in the cytosol. sirohydrochlorin cobaltochelatase, irreversible (EC 4.99.1.3), encoded by 393480.8.163_3.peg.
- Fe2+ + sirohydrochlorin => 3 H+ + Siroheme in the cytosol. sirohydrochlorin ferrochelatase (EC 2.1.1.107, 1.3.1.76, 4.99.1.4), encoded by FNP_RS07200.
- S-Adenosyl-L-methionine + Cobalt-precorrin-5b => S-Adenosyl-L-homocysteine + cobalt-precorrin 6 in the cytosol. Precorrin-5 C1-methyltransferase, step 2, encoded by 393480.8.500_13.peg.
- cobalt-precorrin 6 + H+ + NADPH => cobalt-dihydro-precorrin 6 + NADP+ in the cytosol. precorrin-6A reductase (EC 1.3.1.54), encoded by 393480.8.521_15.peg.
- 2 S-Adenosyl-L-methionine + cobalt-dihydro-precorrin 6 => 2 S-Adenosyl-L-homocysteine + CO2 + cobalt-precorrin 8 + H+ in the cytosol. precorrin-6Y C5,15-methyltransferase (decarboxylating) (EC 2.1.1.132), encoded by 393480.8.501_21.peg.
- cobalt-precorrin 8 <=> Cobyrinate in the cytosol. precorrin-8X methylmutase (EC 5.4.1.2), encoded by 393480.8.496_24.peg.
- 2 ATP + Cobyrinate + 2 L-glutamine + H2O => 2 ADP + Cob(II)yrinate a,c diamide + 2 L-glutamate + H+ + Diphosphate in the cytosol. Cob(II)yrinate a,c-diamide synthase (glutamine-hydrolysing) (EC 6.3.1.-), encoded by 393480.8.494_27.peg.
- 2 S-Adenosyl-L-methionine + Coproporphyrinogen III => 2 CO2 + 2 5-Deoxyadenosine + 2 L-methionine + Protoporphyrinogen IX in the cytosol. Oxygen Independent coproporphyrinogen-III oxidase (EC 1.3.99.22), no gene assigned.
- ATP + Cob(I)yrinate a,c diamide + H+ => Adenosyl cobyrinate diamide + triphosphate(5-) in the cytosol. cob(I)yrinic acid a,c-diamide adenosyltransferase (EC 2.5.1.17), encoded by 393480.8.123_31.peg or 393480.8.1690_31.peg or 393480.8.2127_31.peg or 393480.8.844_29.peg.
- Adenosyl cobyrinate diamide + 4 ATP + 4 L-glutamine + 4 H2O => adenosyl-cobyric acid + 4 ADP + 4 L-glutamate + 4 H+ + 4 phosphate in the cytosol. adenosylcobyric acid synthase (glutamine-hydrolysing) (EC 6.3.5.10), encoded by 393480.8.1942.peg or 393480.8.1943.peg or 393480.8.490.peg.
- adenosyl-cobyric acid + D-1-Aminopropan-2-ol O-phosphate + ATP => Adenosyl cobinamide phosphate + ADP + H+ + phosphate in the cytosol. adenosylcobinamide-phosphate synthase (EC 6.3.1.10), encoded by 393480.8.492_33.peg.
- S-Adenosyl-L-methionine + Precorrin 3B => S-Adenosyl-L-homocysteine + 3 H+ + Precorrin 4 in the cytosol. precorrin-3B C17-methyltransferase (EC 2.1.1.131), encoded by 393480.8.519_9.peg or 393480.8.520_9.peg.
- S-Adenosyl-L-methionine + Precorrin 4 => S-Adenosyl-L-homocysteine + H+ + Precorrin 5 in the cytosol. precorrin-4 C11-methyltransferase (EC 2.1.1.133), encoded by 393480.8.510.peg.
- H+ + NADPH + Precorrin 6A => NADP+ + Precorrin 6B in the cytosol. precorrin-6A reductase (EC 1.3.1.54), encoded by 393480.8.521_15.peg.
- 2 S-Adenosyl-L-methionine + Precorrin 6B => 2 S-Adenosyl-L-homocysteine + CO2 + 2 H+ + Precorrin 8 in the cytosol. precorrin-6Y C5,15-methyltransferase (decarboxylating) (EC 2.1.1.132), encoded by 393480.8.503_17.peg.
- H+ + Precorrin 8 => Hydrogenobyrinate in the cytosol. precorrin-8X methylmutase (EC 5.4.1.2), encoded by 393480.8.496_24.peg.
- 2 ATP + 2 L-glutamine + H2O + Hydrogenobyrinate => 2 ADP + 2 L-glutamate + H+ + Hydrogenobyrinate a,c diamide + Diphosphate in the cytosol. Hydrogenobyrinate  <=> Hydrogenobyrinate a,c diamide (EC 6.3.5.9, 6.3.5.11), encoded by 393480.8.494_27.peg.
- N1-(5-Phospho-alpha-D-ribosyl)-5,6-dimethylbenzimidazole + H2O => phosphate + N1-(alpha-D-ribosyl)-5,6-dimethylbenzimidazole in the cytosol. alpha-ribazole 5-phosphate phosphatase (EC 3.1.3.-), encoded by FNP_RS05350 or AT688_RS06485.
- H+ + L-Threonine O-3-phosphate => D-1-Aminopropan-2-ol O-phosphate + CO2 in the cytosol. threonine-phosphate decarboxylase (EC 4.1.1.81), encoded by 393480.8.493.peg.

Genes: 393480.8.552_35.peg, AT688_RS08835, 393480.8.492_33.peg, 393480.8.1942.peg, 393480.8.1943.peg, 393480.8.490.peg, FNP_RS05360, 393480.8.553_37.peg, FNP_RS03945, 393480.8.519_9.peg, 393480.8.520_9.peg, 393480.8.500_13.peg, 393480.8.501_21.peg, 393480.8.521_15.peg, 393480.8.496_24.peg, 393480.8.123_31.peg, 393480.8.1690_31.peg, 393480.8.2127_31.peg, 393480.8.844_29.peg, 393480.8.494_27.peg, FNP_RS03615, 393480.8.510.peg, 393480.8.508.peg, 393480.8.503_17.peg, FNP_RS05350, AT688_RS06485, 393480.8.163_3.peg, 393480.8.1413_1.peg, 393480.8.912_2.peg, FNP_RS07200, 393480.8.493.peg